One subsystem of EMBL GEMs Desulfofustis glycolicus DSM 9705, a genome-scale metabolic model of Desulfofustis glycolicus DSM 9705: 14 reactions and 10 genes.
The model file names no subsystems; reactions are grouped by the subsystem or pathway that their identifiers have in BiGG, VMH, KEGG or MetaCyc, so a group may be only a fragment of its pathway.

reaction | equation | compartment | EC | gene rule | PMID
3-methylbutanoic acid transport via diffusion (extracellular to periplasm) | 3-Methylbutanoic acid [extracellular space] <=> 3-Methylbutanoic acid [periplasm] | several | - | WP_073379236.1 or WP_084540414.1 | -
4-Hydroxybenzoate transport (extracellular) | 4-Hydroxybenzoate [extracellular space] <=> 4-Hydroxybenzoate [periplasm] | several | - | WP_073379236.1 or WP_084540414.1 | -
Fe-enterobactin transport via ton system (extracellular) | Fe-enterobactin [extracellular space] + H+ [periplasm] => H+ [cytosol] + Fe-enterobactin [periplasm] | several | - | - | -
Guanine transport via diffusion (extracellular to periplasm) | Guanine [extracellular space] <=> Guanine [periplasm] | several | - | WP_073379236.1 or WP_084540414.1 | -
Bicarbonate transport via diffusion (extracellular to periplasm) | Bicarbonate [extracellular space] <=> Bicarbonate [periplasm] | several | - | - | -
4-hydroxyphenylacetate transport via diffusion (extracellular to periplasm) | 4-Hydroxyphenylacetate [extracellular space] <=> 4-Hydroxyphenylacetate [periplasm] | several | - | - | -
Isobutyrate transport via diffusion (extracellular to periplasm) | Isobutyrate [extracellular space] <=> Isobutyrate [periplasm] | several | - | WP_073379236.1 or WP_084540414.1 | -
KDO(2)-lipid IV A transport via vector (periplasm to extracellular) | KDO(2)-lipid IV(A) [periplasm] => KDO(2)-lipid IV(A) [extracellular space] | several | - | - | -
Salmochelin S4 Fe III transport via ton system extracellular | H+ [periplasm] + Salmochelin-S4-Fe-III [extracellular space] => H+ [cytosol] + Salmochelin-S4-Fe-III [periplasm] | several | - | (WP_073376776.1 and WP_073376823.1 and WP_084540460.1 and WP_084540461.1) or (WP_073376819.1 and WP_073376823.1 and WP_084540460.1 and WP_084540461.1) | -
Toluene  outer membrane porin transport | Toluene [extracellular space] <=> Toluene [periplasm] | several | - | WP_073379236.1 or WP_084540414.1 | -
Novobiocin transport via diffusion (extracellular to periplasm) | Novobiocin [extracellular space] <=> Novobiocin [periplasm] | several | - | none (spontaneous) | -
Novobiocin transport via TolC system | H+ [periplasm] + Novobiocin [periplasm] => H+ [cytosol] + Novobiocin [extracellular space] | several | - | WP_073378748.1 and WP_073378750.1 and WP_084540838.1 | -
Rifampin transport via diffusion (extracellular to periplasm) | Rifampin [extracellular space] <=> Rifampin [periplasm] | several | - | none (spontaneous) | -
Rifampin transport via TolC system | H+ [periplasm] + Rifampin [periplasm] => H+ [cytosol] + Rifampin [extracellular space] | several | - | WP_073378748.1 and WP_073378750.1 and WP_084540838.1 | -

Genes: WP_073379236.1, WP_084540414.1, WP_073378748.1, WP_073378750.1, WP_084540838.1, WP_073376776.1, WP_073376823.1, WP_084540460.1, WP_084540461.1, WP_073376819.1

Subsystem: Transport, Outer Membrane